1,4-dihydroxy-2-naphthoate biosynthesis in Jonesia denitrificans DSM 20603

Class: Quinol/quinone metabolism. Proteins placed by automatic annotation (unreviewed entries).

Sub-pathway: 1,4-dihydroxy-2-naphthoate from chorismate
Step 2 of 7: 2-succinyl-5-enolpyruvyl-6-hydroxy-3-cyclohexene-1-carboxylic-acid synthase (EC 2.2.1.9). Genes: menD (Jden_0534, C7R0P1)
  isochorismate + 2-oxoglutarate + H(+) = 5-enolpyruvoyl-6-hydroxy-2-succinyl-cyclohex-3-ene-1-carboxylate + CO2 [RHEA:25593]
Step 4 of 7: o-succinylbenzoate synthase (EC 4.2.1.113). Genes: menC (Jden_0533, C7R0P0)
  (1R,6R)-6-hydroxy-2-succinyl-cyclohexa-2,4-diene-1-carboxylate = 2-succinylbenzoate + H2O [RHEA:10196]
Step 6 of 7: 1,4-dihydroxy-2-naphthoyl-CoA synthase (EC 4.1.3.36). Genes: menB (Jden_0531, C7R0N8)
  2-succinylbenzoyl-CoA + H(+) = 1,4-dihydroxy-2-naphthoyl-CoA + H2O [RHEA:26562]
